7,8-dihydroneopterin triphosphate biosynthesis in Paenibacillus glacialis

Class: Cofactor biosynthesis. Proteins placed by automatic annotation (unreviewed entries).

Sub-pathway: 7,8-dihydroneopterin triphosphate from GTP
Step 1 of 1: GTP cyclohydrolase I (EC 3.5.4.16). Genes: folE (PGLA_18620, A0A162M810)
  GTP + H2O = 7,8-dihydroneopterin 3'-triphosphate + formate + H(+) [RHEA:17473]
